Organism: Halomonas urmiana. Proteins placed by automatic annotation (unreviewed entries).

Sub-pathway: 2-hydroxy-3-oxobutyl phosphate from D-ribulose 5-phosphate
Step 1 of 1: 3,4-dihydroxy-2-butanone-4-phosphate synthase (EC 4.1.99.12). Genes: ribB (FEI13_13210, A0A5R8MEF4)
  D-ribulose 5-phosphate = (2S)-2-hydroxy-3-oxobutyl phosphate + formate + H(+) [RHEA:18457]

Sub-pathway: 5-amino-6-(D-ribitylamino)uracil from GTP
Step 1 of 4: GTP cyclohydrolase II (EC 3.5.4.25). Genes: ribA (FEI13_00645, A0A5R8MN09)
  GTP + 4 H2O = 2,5-diamino-6-hydroxy-4-(5-phosphoribosylamino)-pyrimidine + formate + 2 phosphate + 3 H(+) [RHEA:23704]
Step 2 of 4: diaminohydroxyphosphoribosylaminopyrimidine deaminase (EC 3.5.4.26); 5-amino-6-(5-phosphoribosylamino)uracil reductase (EC 1.1.1.193). Genes: ribD (FEI13_13215, A0A5R8MEL1)
  2,5-diamino-6-hydroxy-4-(5-phosphoribosylamino)-pyrimidine + H2O + H(+) = 5-amino-6-(5-phospho-D-ribosylamino)uracil + NH4(+) [RHEA:21868]
  5-amino-6-(5-phospho-D-ribitylamino)uracil + NADP(+) = 5-amino-6-(5-phospho-D-ribosylamino)uracil + NADPH + H(+) [RHEA:17845]

Sub-pathway: riboflavin from 2-hydroxy-3-oxobutyl phosphate and 5-amino-6-(D-ribitylamino)uracil
Step 1 of 2: 6,7-dimethyl-8-ribityllumazine synthase (EC 2.5.1.78). Genes: ribE (FEI13_13205, A0A5R8MEE3)
  (2S)-2-hydroxy-3-oxobutyl phosphate + 5-amino-6-(D-ribitylamino)uracil = 6,7-dimethyl-8-(1-D-ribityl)lumazine + phosphate + 2 H2O + H(+) [RHEA:26152]

Pathway: riboflavin biosynthesis (cofactor biosynthesis) in Halomonas urmiana.
